MapMan bin: Enzyme classification > EC_4 lyases > EC_4.3 carbon-nitrogen lyase
Species: Oryza sativa ssp. japonica
Database: MapMan bin assignment (PLAZA 5.0)
Identifier: 50.4.3
Parent bin: Enzyme classification > EC_4 lyases

Genes assigned to this bin (13):
LOC107275340, LOC107278729, LOC4332335, LOC4334125, LOC4343513, LOC4343890, LOC4345695, LOC4346905, LOC4349269, LOC4349744, LOC4351459, Os11g0142300, OsSTRL1
